Quorum sensing - Thalassotalea nanhaiensis
KEGG pathway tnn02024
Organism: Thalassotalea nanhaiensis (Prokaryotes > Bacteria > other Gammaproteobacteria > Thalassotalea)
Derived from the reference map by orthology, which does not show that the pathway is active here.
Only part of this genome's gene assignments is listed here.
Class: Cellular Processes > Cellular community - prokaryotes

Quorum sensing (QS) is a regulatory system that allows bacteria to share information about cell density and adjust gene expression accordingly. All QS bacteria produce and release chemical signal molecules called autoinducers (AIs) that increase in concentration as a function of cell density. The most commonly studied AIs belong to one of the following three categories: acylated homoserine lactones, also referred to as AI-1, used by Gram-negative bacteria; peptide signals, used by Gram-positive bacteria; and AI-2, used by both Gram-negative and Gram-positive bacteria. QS can be divided into at least 4 steps: production of AIs by the bacterial cell; release of AIs, either actively or passively, into the surrounding environment; recognition of AIs by specific receptors; and leading to changes in gene regulation once they exceed a threshold concentration. The processes controlled by QS include virulence, competence, conjugation, antibiotic production, motility, sporulation, and biofilm formation.

Genes
- ribA (RI845_10895): GTP cyclohydrolase II [K01497; EC 3.5.4.25]
- aroG (RI845_09010): 3-deoxy-7-phosphoheptulonate synthase AroG [K01626; EC 2.5.1.54]
- RI845_09070: 3-deoxy-7-phosphoheptulonate synthase [K01626; EC 2.5.1.54]
- fadD (RI845_07130): long-chain-fatty-acid--CoA ligase FadD [K01897; EC 6.2.1.3]
- RI845_13390: AMP-binding protein [K01897; EC 6.2.1.3]
- secA (RI845_16225): preprotein translocase subunit SecA [K03070; EC 7.4.2.8]
- secB (RI845_18185): preprotein translocase subunit SecB [K03071]
- secE (RI845_02305): preprotein translocase subunit SecE [K03073]
- secG (RI845_07335): preprotein translocase subunit SecG [K03075]
- secY (RI845_02605): preprotein translocase subunit SecY [K03076]
- ffh (RI845_04870): signal recognition particle subunit SRP54 [K03106; EC 3.6.5.4]
- ftsY (RI845_18575): fused signal recognition particle receptor [K03110]
- yajC (RI845_04730): preprotein translocase subunit YajC [K03210]
- yidC (RI845_00535): YidC/Oxa1 family membrane protein insertase [K03217]
- yidC (RI845_18775): YidC/Oxa1 family membrane protein insertase [K03217]
- hfq (RI845_17945): host factor-I protein [K03666]
- ribD (RI845_04820): diaminohydroxyphosphoribosylaminopyrimidine deaminase / 5-amino-6-(5-phosphoribosylamino)uracil reductase [K11752; EC 3.5.4.26, 1.1.1.193]
